# Pag.B03G000953.1.v3.1
Organism: Populus alba x Populus glandulosa

Receptors in cell-cell communication lists:
1. Pag.A05G000586.1.v3.1: listed by PlantPhoneDB; from orthologs
2. Pag.A06G002061.1.v3.1: listed by PlantPhoneDB; from orthologs
3. Pag.B06G001952.1.v3.1: listed by PlantPhoneDB; from orthologs